TSSK2: predicted functional interactions
Reactome functional interaction network. Organism: Homo sapiens.

- TSSK2 has a predicted functional interaction (classifier score) with CDKL1 (0.89), DPY19L2 (0.88), TSSK1B (0.89), TSSK3 (0.89).